Phosphatidylethanolamine biosynthesis in Candidatus Phycorickettsia trachydisci

Class: Phospholipid metabolism. Proteins placed by automatic annotation (unreviewed entries).

Sub-pathway: phosphatidylethanolamine from CDP-diacylglycerol
Step 2 of 2: phosphatidylserine decarboxylase (EC 4.1.1.65). Genes: psd (phytr_590, A0A2P1P6X6)
  a 1,2-diacyl-sn-glycero-3-phospho-L-serine + H(+) = a 1,2-diacyl-sn-glycero-3-phosphoethanolamine + CO2 [RHEA:20828]
